EMBL GEMs Massiliomicrobiota timonensis SN16: Transport, Outer Membrane
Organism: Massiliomicrobiota timonensis SN16
5 reactions and 1 gene.
The model file names no subsystems; reactions are grouped by the subsystem or pathway that their identifiers have in BiGG, VMH, KEGG or MetaCyc, so a group may be only a fragment of its pathway.

1. 1,4-alpha-D-glucan transport via diffusion (extracellular to periplasm) irreversible, EC 2.4.1.161
   1,4-alpha-D-glucan [extracellular space] => 1,4-alpha-D-glucan [periplasm]

2. 3OXOADPt LPAREN ex RPAREN
   3-Oxoadipate [extracellular space] <=> 3-Oxoadipate [periplasm]

3. Fe-enterobactin transport via ton system (extracellular)
   Fe-enterobactin [extracellular space] + H+ [periplasm] => H+ [cytosol] + Fe-enterobactin [periplasm]

4. 4-hydroxyphenylacetate transport via diffusion (extracellular to periplasm)
   4-Hydroxyphenylacetate [extracellular space] <=> 4-Hydroxyphenylacetate [periplasm]
   Genes: WP_072471742.1

5. Salmochelin S4 Fe III transport via ton system extracellular
   H+ [periplasm] + Salmochelin-S4-Fe-III [extracellular space] => H+ [cytosol] + Salmochelin-S4-Fe-III [periplasm]